Nicotinate and nicotinamide metabolism in unclassified Veillonella (metagenomic species pangenome msp_1799)
Subsystem of Gut microbiome atlas model msp_1799, a genome-scale metabolic model of unclassified Veillonella (metagenomic species pangenome msp_1799). It holds 12 reactions.
The model file names no subsystems; reactions are grouped by the subsystem or pathway that their identifiers have in BiGG, VMH, KEGG or MetaCyc, so a group may be only a fragment of its pathway.

- ATP + NAD → NADP + ADP in the cytosol. ATP:NAD+ 2'-phosphotransferase (EC 2.7.1.23), no gene assigned.
- ATP + Nicotinamide ribonucleotide ⇌ NAD + PPi in the cytosol. ATP:nicotinamide-nucleotide adenylyltransferase (EC 2.7.7.1, 2.7.7.18), no gene assigned.
- H2O + Nicotinamide → NH3 + Niacin in the cytosol. Nicotinamide amidohydrolase (EC 3.5.1.19), no gene assigned.
- PPi + Nicotinate ribonucleotide ⇌ H+ + PRPP + Niacin in the cytosol. Nicotinate D-ribonucleotide:pyrophosphate phosphoribosyltransferase (EC 2.4.2.11), no gene assigned.
- H2O + Nicotinamide ribonucleotide → NH3 + Nicotinate ribonucleotide in the cytosol. Nicotinamide-D-ribonucleotide amidohydrolase (EC 3.5.1.42), no gene assigned.
- ATP + Nicotinate ribonucleotide ⇌ PPi + Deamido-NAD in the cytosol. ATP:nicotinamide-nucleotide adenylyltransferase (EC 2.7.7.1, 2.7.7.18), no gene assigned.
- ATP + NH3 + Deamido-NAD → NAD + PPi + AMP in the cytosol. Deamino-NAD+:ammonia ligase (AMP-forming) (EC 6.3.1.5), no gene assigned.
- H2O + ATP + L-Glutamine + Deamido-NAD → NAD + PPi + AMP + L-Glutamate in the cytosol. Deamido-NAD+:L-glutamine amido-ligase (AMP-forming) (EC 6.3.5.1), no gene assigned.
- H2O + Nicotinate ribonucleotide → Phosphate + H+ + Nicotinate D-ribonucleoside in the cytosol. Nicotinate D-ribonucleotide phosphohydrolase (EC 3.1.3.5), no gene assigned.
- H2O + Nicotinamide ribonucleotide → Phosphate + H+ + N-Ribosylnicotinamide in the cytosol. Nicotinamide ribonucleotide phosphohydrolase (EC 3.1.3.5), no gene assigned.
- H2O + O2 + 1-Methylnicotinamide → H2O2 + H+ + 1-Methyl-4-pyridone-3-carboximide in the cytosol. Aldehyde:oxygen oxidoreductase (EC 1.2.3.1), no gene assigned.
- H2O + O2 + 1-Methylnicotinamide → H2O2 + H+ + N'-Methyl-2-pyridone-5-carboxamide in the cytosol. Aldehyde:oxygen oxidoreductase (EC 1.2.3.1), no gene assigned.